One subsystem of EMBL GEMs Aneurinibacillus thermoaerophilus L 420 91, a genome-scale metabolic model of Aneurinibacillus thermoaerophilus L 420 91: 6 reactions and 10 genes.
The model file names no subsystems; reactions are grouped by the subsystem or pathway that their identifiers have in BiGG, VMH, KEGG or MetaCyc, so a group may be only a fragment of its pathway.

1. Glycine hydroxymethyltransferase, reversible, EC 2.1.2.1
   L-Serine + 5,6,7,8-Tetrahydrofolate <-> Glycine + H2O + 5,10-Methylenetetrahydrofolate  (cytosol)
   Genes: K3F53_RS17570 [WP_057897395_1] or K3F53_RS07745 [WP_057899103_1]

2. Glycerate kinase, EC 2.7.1.31
   ATP + (R)-Glycerate -> D-Glycerate 2-phosphate + ADP + H+  (cytosol)
   Genes: K3F53_RS03240 [WP_057899831_1]

3. Phosphoglycerate dehydrogenase, EC 1.1.1.95
   3-Phospho-D-glycerate + NAD+ -> 3-Phosphohydroxypyruvate + H+ + NADH  (cytosol)
   Genes: WP_082706097.1 or WP_091259941.1

4. Phosphoserine transaminase, EC 2.6.1.52
   3-Phosphohydroxypyruvate + L-Glutamate -> 2-Oxoglutarate + O-Phospho-L-serine  (cytosol)
   Genes: serC [WP_057898810_1]

5. D-serine deaminase, EC 4.3.1.18
   D-Serine -> Ammonium + Pyruvate  (cytosol)
   Genes: WP_091260248.1

6. L-serine deaminase, EC 4.3.1.19
   L-Serine -> Ammonium + Pyruvate  (cytosol)
   Genes: ilvA [WP_057898197_1] or ilvA [WP_057898967_1] or (WP_057898356.1 and sdaAB [WP_091259598_1])

Subsystem: Glycine and Serine Metabolism